Glycerol degradation via glycerol kinase pathway in Mesoplasma tabanidae

Class: Polyol metabolism. Proteins placed by automatic annotation (unreviewed entries).

Sub-pathway: sn-glycerol 3-phosphate from glycerol
Step 1 of 1: glycerol kinase (EC 2.7.1.30). Genes: glpK (MTABA_v1c06680, A0A2K8P6W0)
  glycerol + ATP = sn-glycerol 3-phosphate + ADP + H(+) [RHEA:21644]
